One subsystem of Corynebacterium-Pseudopelargi (paromita98/RECONSTRUCTION-OF-GENOME-SCALE-METABOLIC-MODEL), a genome-scale metabolic model of Corynebacterium pseudopelargi: 65 reactions and 3 genes.

- ATP + CoA + Butyrate => PPi + H+ + AMP + Butyryl-CoA in the cytosol. Butanoate:CoA ligase (AMP-forming) (EC 6.2.1.3), encoded by NZ_CP033898_1_2130584_2132251.
- ATP + CoA + Palmitate => PPi + H+ + AMP + Palmitoyl-CoA in the cytosol. Palmitate:CoA ligase (AMP-forming) (EC 6.2.1.3), encoded by NZ_CP033898_1_2130584_2132251.
- ATP + CoA + fa1 => PPi + AMP + fa1coa in the cytosol. FACOAL140(ISO) (EC 6.2.1.3), encoded by NZ_CP033898_1_2130584_2132251.
- ATP + CoA + fa4 => PPi + AMP + fa4coa in the cytosol. FACOAL150(anteiso) (EC 6.2.1.3), encoded by NZ_CP033898_1_2130584_2132251.
- ATP + CoA + fa3 => PPi + AMP + fa3coa in the cytosol. FACOAL150(ISO) (EC 6.2.1.3), encoded by NZ_CP033898_1_2130584_2132251.
- ATP + CoA + fa6 => PPi + AMP + fa6coa in the cytosol. FACOAL160(ISO) (EC 6.2.1.3), encoded by NZ_CP033898_1_2130584_2132251.
- ATP + CoA + fa12 => PPi + AMP + fa12coa in the cytosol. FACOAL170(anteiso) (EC 6.2.1.3), encoded by NZ_CP033898_1_2130584_2132251.
- ATP + CoA + fa11 => PPi + AMP + fa11coa in the cytosol. FACOAL170(ISO) (EC 6.2.1.3), encoded by NZ_CP033898_1_2130584_2132251.
- H+ + NADH + But-2-enoyl-[acyl-carrier protein] => NAD + Butyryl-ACP in the cytosol. Butyryl-[acyl-carrier protein]:malonyl-CoA C-acyltransferase(decarboxylating, oxoacyl- and enoyl-reducing) (EC 2.3.1.85, 2.3.1.86), encoded by NZ_CP033898_1_502691_511651.
- H+ + Butyryl-ACP + Malonyl-acyl-carrierprotein- => CO2 + 3-Oxohexanoyl-[acp] + ACP in the cytosol. butyryl-[acyl-carrier protein]:malonyl-[acyl-carrier-protein] C-acyltransferase (decarboxylating) (EC 2.3.1.85, 2.3.1.86), encoded by NZ_CP033898_1_502691_511651.
- NADP + D-3-Hydroxyhexanoyl-[acp] <=> H+ + NADPH + 3-Oxohexanoyl-[acp] in the cytosol. (3R)-3-Hydroxyhexanoyl-[acyl-carrier-protein]:NADP+ oxidoreductase (EC 2.3.1.85, 2.3.1.86), encoded by NZ_CP033898_1_502691_511651.
- H+ + NADH + (2E)-Dodecenoyl-[acp] => NAD + Dodecanoyl-ACP in the cytosol. Dodecanoyl-[acyl-carrier protein]:malonyl-CoA C-acyltransferase(decarboxylating, oxoacyl- and enoyl-reducing) (EC 2.3.1.85, 2.3.1.86), encoded by NZ_CP033898_1_502691_511651.
- H+ + Dodecanoyl-ACP + Malonyl-acyl-carrierprotein- => CO2 + 3-oxotetradecanoyl-acp + ACP in the cytosol. dodecanoyl-[acyl-carrier-protein]:malonyl-[acyl-carrier-protein] C-acyltransferase (decarboxylating) (EC 2.3.1.85, 2.3.1.86), encoded by NZ_CP033898_1_502691_511651.
- NADP + HMA <=> H+ + NADPH + 3-oxotetradecanoyl-acp in the cytosol. (3R)-3-Hydroxytetradecanoyl-[acyl-carrier-protein]:NADP+ oxidoreductase (EC 2.3.1.85, 2.3.1.86), encoded by NZ_CP033898_1_502691_511651.
- H2O + Dodecanoyl-ACP => H+ + ACP + ddca in the cytosol. Dodecanoyl-[acyl-carrier-protein] hydrolase (EC 3.1.2.21), encoded by NZ_CP033898_1_121171_118997.
- ATP + CoA + ddca => PPi + H+ + AMP + Lauroyl-CoA in the cytosol. acyl-coenzyme A ligase (EC 6.2.1.3), encoded by NZ_CP033898_1_2130584_2132251.
- D-3-Hydroxyhexanoyl-[acp] <=> H2O + (2E)-Hexenoyl-[acp] in the cytosol. (3R)-3-Hydroxybutanoyl-[acyl-carrier-protein] hydro-lyase (EC 2.3.1.85, 2.3.1.86), encoded by NZ_CP033898_1_502691_511651.
- H+ + NADH + (2E)-Hexenoyl-[acp] => NAD + Hexanoyl-ACP in the cytosol. Hexanoyl-[acyl-carrier protein]:malonyl-CoA C-acyltransferase(decarboxylating, oxoacyl- and enoyl-reducing) (EC 2.3.1.85, 2.3.1.86), encoded by NZ_CP033898_1_502691_511651.
- H+ + Hexanoyl-ACP + Malonyl-acyl-carrierprotein- => CO2 + 3-oxooctanoyl-acp + ACP in the cytosol. hexanoyl-[acyl-carrier protein]:malonyl-[acyl-carrier-protein] C-acyltransferase (decarboxylating) (EC 2.3.1.85, 2.3.1.86), encoded by NZ_CP033898_1_502691_511651.
- NADP + (R)-3-Hydroxyoctanoyl-[acyl-carrier protein] <=> H+ + NADPH + 3-oxooctanoyl-acp in the cytosol. (3R)-3-Hydroxyoctanoyl-[acyl-carrier-protein]:NADP+ oxidoreductase (EC 2.3.1.85, 2.3.1.86), encoded by NZ_CP033898_1_502691_511651.
- R-3-hydroxypalmitoyl-acyl-carrierprotein- <=> H2O + (2E)-Hexadecenoyl-[acp] in the cytosol. (3R)-3-Hydroxypalmitoyl-[acyl-carrier-protein] hydro-lyase (EC 2.3.1.85, 2.3.1.86), encoded by NZ_CP033898_1_502691_511651.
- H+ + NADH + (2E)-Hexadecenoyl-[acp] => NAD + hexadecanoyl-acp in the cytosol. Hexadecanoyl-[acyl-carrier protein]:malonyl-CoA C-acyltransferase(decarboxylating, oxoacyl- and enoyl-reducing) (EC 2.3.1.85, 2.3.1.86), encoded by NZ_CP033898_1_502691_511651.
- (R)-3-Hydroxyoctanoyl-[acyl-carrier protein] => H2O + (2E)-Octenoyl-[acp] in the cytosol. (3R)-3-Hydroxybutanoyl-[acyl-carrier-protein] hydro-lyase (EC 2.3.1.85, 2.3.1.86), encoded by NZ_CP033898_1_502691_511651.
- H+ + NADH + (2E)-Octenoyl-[acp] => NAD + Octanoyl-ACP in the cytosol. Octanoyl-[acyl-carrier protein]:malonyl-CoA C-acyltransferase(decarboxylating, oxoacyl- and enoyl-reducing) (EC 2.3.1.85, 2.3.1.86), encoded by NZ_CP033898_1_502691_511651.
- H+ + Octanoyl-ACP + Malonyl-acyl-carrierprotein- => CO2 + 3-oxodecanoyl-acp + ACP in the cytosol. Octanoyl-[acyl-carrier protein]:malonyl-[acyl-carrier-protein] C-acyltransferase (decarboxylating) (EC 2.3.1.85, 2.3.1.86), encoded by NZ_CP033898_1_502691_511651.
- H+ + NADPH + 3-oxodecanoyl-acp => NADP + (R)-3-Hydroxydecanoyl-[acyl-carrier protein] in the cytosol. (3R)-3-Hydroxydecanoyl-[acyl-carrier-protein]:NADP+ oxidoreductase (EC 2.3.1.85, 2.3.1.86), encoded by NZ_CP033898_1_502691_511651.
- (R)-3-Hydroxydecanoyl-[acyl-carrier protein] <=> H2O + (2E)-Decenoyl-[acp] in the cytosol. (3R)-3-Hydroxybutanoyl-[acyl-carrier-protein] hydro-lyase (EC 2.3.1.85, 2.3.1.86), encoded by NZ_CP033898_1_502691_511651.
- H+ + NADH + (2E)-Decenoyl-[acp] => NAD + Decanoyl-ACP in the cytosol. Decanoyl-[acyl-carrier protein]:malonyl-CoA C-acyltransferase(decarboxylating, oxoacyl- and enoyl-reducing) (EC 2.3.1.85, 2.3.1.86), encoded by NZ_CP033898_1_502691_511651.
- H+ + Decanoyl-ACP + Malonyl-acyl-carrierprotein- => CO2 + 3-oxododecanoyl-acp + ACP in the cytosol. Decanoyl-[acyl-carrier protein]:malonyl-[acyl-carrier-protein] C-acyltransferase (decarboxylating) (EC 2.3.1.85, 2.3.1.86), encoded by NZ_CP033898_1_502691_511651.
- NADP + D-3-Hydroxydodecanoyl-[acp] <=> H+ + NADPH + 3-oxododecanoyl-acp in the cytosol. (3R)-3-Hydroxydodecanoyl-[acyl-carrier-protein]:NADP+ oxidoreductase (EC 2.3.1.85, 2.3.1.86), encoded by NZ_CP033898_1_502691_511651.
- H2O + Decanoyl-ACP => H+ + ACP + Decanoate in the cytosol. fatty-acyl-ACP hydrolase (EC 3.1.2.14), no gene assigned.
- ATP + CoA + Decanoate => PPi + H+ + AMP + Decanoyl-CoA in the cytosol. fatty-acid--CoA ligase (decanoate), peroxisomal (EC 6.2.1.3), encoded by NZ_CP033898_1_2130584_2132251.
- H2O + Octanoyl-ACP => H+ + ACP + octanoate in the cytosol. fatty-acyl-ACP hydrolase (EC 3.1.2.14), no gene assigned.
- ATP + CoA + octanoate => PPi + H+ + AMP + Octanoyl-CoA in the cytosol. octanoyl-CoA ligase (EC 6.2.1.3), encoded by NZ_CP033898_1_2130584_2132251.
- HMA <=> H2O + (2E)-Tetradecenoyl-[acp] in the cytosol. (3R)-3-Hydroxypalmitoyl-[acyl-carrier-protein] hydro-lyase (EC 2.3.1.85, 2.3.1.86), encoded by NZ_CP033898_1_502691_511651.
- H+ + NADH + (2E)-Tetradecenoyl-[acp] => NAD + Myristoyl-ACP in the cytosol. Tetradecanoyl-[acyl-carrier protein]:malonyl-CoA C-acyltransferase(decarboxylating, oxoacyl- and enoyl-reducing) (EC 2.3.1.85, 2.3.1.86), encoded by NZ_CP033898_1_502691_511651.
- H+ + Myristoyl-ACP + Malonyl-acyl-carrierprotein- => CO2 + 3-oxohexadecanoyl-acp + ACP in the cytosol. Tetradecanoyl-[acyl-carrier protein]:malonyl-[acyl-carrier-protein] C-acyltransferase (decarboxylating) (EC 2.3.1.85, 2.3.1.86), encoded by NZ_CP033898_1_502691_511651.
- NADP + R-3-hydroxypalmitoyl-acyl-carrierprotein- <=> H+ + NADPH + 3-oxohexadecanoyl-acp in the cytosol. (3R)-3-Hydroxypalmitoyl-[acyl-carrier-protein]:NADP+ oxidoreductase (EC 2.3.1.85, 2.3.1.86), encoded by NZ_CP033898_1_502691_511651.
- H2O + Myristoyl-ACP => H+ + ACP + Myristic acid in the cytosol. fatty-acyl-ACP hydrolase (EC 3.1.2.14), no gene assigned.
- ATP + CoA + Myristic acid => PPi + H+ + AMP + Myristoyl-CoA in the cytosol. acyl-coenzyme A ligase (EC 6.2.1.3), encoded by NZ_CP033898_1_2130584_2132251.
- NADP + (R)-3-Hydroxybutanoyl-[acyl-carrier protein] <=> H+ + NADPH + Acetoacetyl-ACP in the cytosol. (3R)-3-Hydroxybutanoyl-[acyl-carrier protein]:NADP+ oxidoreductase (EC 2.3.1.85, 2.3.1.86), encoded by NZ_CP033898_1_502691_511651.
- H+ + Malonyl-acyl-carrierprotein- + Acetyl-ACP => CO2 + Acetoacetyl-ACP + ACP in the cytosol. Acyl-[acyl-carrier-protein]:malonyl-[acyl-carrier-protein] C-acyltransferase (decarboxylating) (EC 2.3.1.85, 2.3.1.86), encoded by NZ_CP033898_1_502691_511651.
- ATP [cytosol] + CoA [cytosol] + H+ [extracellular space] + Decanoate [extracellular space] => PPi [cytosol] + 2 H+ [cytosol] + AMP [cytosol] + Decanoyl-CoA [cytosol]. fatty-acid-CoA ligase (decanoate transport via vectoral Co-A coupling) (EC 6.2.1.3), encoded by NZ_CP033898_1_2130584_2132251.
- ATP [cytosol] + CoA [cytosol] + H+ [extracellular space] + ddca [extracellular space] => PPi [cytosol] + 2 H+ [cytosol] + AMP [cytosol] + Lauroyl-CoA [cytosol]. fatty-acid-CoA ligase (dodecanoate transport via vectoral Co-A coupling) (EC 6.2.1.3), encoded by NZ_CP033898_1_2130584_2132251.
- ATP [cytosol] + CoA [cytosol] + H+ [extracellular space] + Myristic acid [extracellular space] => PPi [cytosol] + 2 H+ [cytosol] + AMP [cytosol] + Myristoyl-CoA [cytosol]. fatty-acid-CoA ligase (tetradecanoate transport via vectoral Co-A coupling) (EC 6.2.1.3), encoded by NZ_CP033898_1_2130584_2132251.
- ATP [cytosol] + CoA [cytosol] + H+ [extracellular space] + tetradecenoate [extracellular space] => PPi [cytosol] + H+ [cytosol] + AMP [cytosol] + Tetradecenoyl-CoA [cytosol]. fatty-acid-CoA ligase (tetradecenoate transport via vectoral Co-A coupling) (EC 6.2.1.3), encoded by NZ_CP033898_1_2130584_2132251.
- ATP [cytosol] + CoA [cytosol] + H+ [extracellular space] + Palmitate [extracellular space] => PPi [cytosol] + 2 H+ [cytosol] + AMP [cytosol] + Palmitoyl-CoA [cytosol]. fatty-acid-CoA ligase (hexadecanoate transport via vectoral Co-A coupling) (EC 6.2.1.3), encoded by NZ_CP033898_1_2130584_2132251.
- ATP [cytosol] + CoA [cytosol] + H+ [extracellular space] + hexadecenoate [extracellular space] => PPi [cytosol] + H+ [cytosol] + AMP [cytosol] + Hexadecenoyl-CoA [cytosol]. fatty-acid-CoA ligase (hexadecenoate transport via vectoral Co-A coupling) (EC 6.2.1.3), encoded by NZ_CP033898_1_2130584_2132251.
- ATP [cytosol] + CoA [cytosol] + H+ [extracellular space] + ocdca [extracellular space] => PPi [cytosol] + 2 H+ [cytosol] + AMP [cytosol] + strcoa [cytosol]. fatty-acid-CoA ligase (octadecanoate transport via vectoral Co-A coupling) (EC 6.2.1.3), encoded by NZ_CP033898_1_2130584_2132251.
- ATP [cytosol] + CoA [cytosol] + H+ [extracellular space] + octadecenoate [extracellular space] => PPi [cytosol] + H+ [cytosol] + AMP [cytosol] + Octadecenoyl-CoA [cytosol]. fatty-acid-CoA ligase (octadecenoate transport via vectoral Co-A coupling) (EC 6.2.1.3), encoded by NZ_CP033898_1_2130584_2132251.
- ATP [cytosol] + CoA [cytosol] + H+ [extracellular space] + Hexanoate [extracellular space] => PPi [cytosol] + 2 H+ [cytosol] + AMP [cytosol] + Hexanoyl-CoA [cytosol]. fatty-acid-CoA ligase (hexanoate transport via vectoral Co-A coupling) (EC 6.2.1.3), encoded by NZ_CP033898_1_2130584_2132251.
- ATP [cytosol] + CoA [cytosol] + H+ [extracellular space] + octanoate [extracellular space] => PPi [cytosol] + 2 H+ [cytosol] + AMP [cytosol] + Octanoyl-CoA [cytosol]. fatty-acid-CoA ligase (octanoate transport via vectoral Co-A coupling) (EC 6.2.1.3), encoded by NZ_CP033898_1_2130584_2132251.
- ATP + CoA + octadecynoate => PPi + AMP + Octadecynoyl-CoA in the cytosol. fatty-acid--CoA ligase (octadecynoate) (EC 6.2.1.3), encoded by NZ_CP033898_1_2130584_2132251.
- H2O + Octadecanoyl-ACP => H+ + ACP + ocdca in the cytosol. fatty-acyl-ACP hydrolase (EC 3.1.2.14), no gene assigned.
- ATP + CoA + ocdca => PPi + H+ + AMP + strcoa in the cytosol. acyl-coenzyme A ligase (EC 6.2.1.3), encoded by NZ_CP033898_1_2130584_2132251.
- ATP + CoA + Fatty acid (Iso-C16:1) <=> PPi + H+ + AMP + Iso-C16:1 CoA in the cytosol. fatty-acid--CoA ligase (Iso-C16:1) (EC 6.2.1.3), encoded by NZ_CP033898_1_2130584_2132251.
- ATP + CoA + Fatty acid (Anteiso-C17:1) <=> PPi + H+ + AMP + Anteiso-C17:1 CoA in the cytosol. fatty-acid--CoA ligase (anteiso-C17:1) (EC 6.2.1.3), encoded by NZ_CP033898_1_2130584_2132251.
- ATP + CoA + Fatty acid (Iso-C17:1) <=> PPi + H+ + AMP + Iso-C17:1 CoA in the cytosol. fatty-acid--CoA ligase (Iso-C17:1) (EC 6.2.1.3), encoded by NZ_CP033898_1_2130584_2132251.
- ATP + CoA + fa1 => PPi + AMP + Iso-C14:0 CoA in the cytosol. fatty-acid--CoA ligase (Iso-C14:0) (EC 6.2.1.3), encoded by NZ_CP033898_1_2130584_2132251.
- ATP + CoA + fa4 => PPi + AMP + Anteiso-C15:0 CoA in the cytosol. fatty-acid--CoA ligase (anteiso-C15:0) (EC 6.2.1.3), encoded by NZ_CP033898_1_2130584_2132251.
- ATP + CoA + fa3 => PPi + AMP + Iso-C15:0 CoA in the cytosol. fatty-acid--CoA ligase (Iso-C15:0) (EC 6.2.1.3), encoded by NZ_CP033898_1_2130584_2132251.
- ATP + CoA + fa6 => PPi + AMP + Iso-C16:0 CoA in the cytosol. fatty-acid--CoA ligase (Iso-C16:0) (EC 6.2.1.3), encoded by NZ_CP033898_1_2130584_2132251.
- ATP + CoA + fa11 => PPi + AMP + Iso-C17:0 CoA in the cytosol. fatty-acid--CoA ligase (Iso-C17:0) (EC 6.2.1.3), encoded by NZ_CP033898_1_2130584_2132251.
- ATP + CoA + Oleate => PPi + H+ + AMP + cis-octadec-9-enoyl-coa in the cytosol. acyl coa transferase (c18:1(c9)) (EC 6.2.1.3), encoded by NZ_CP033898_1_2130584_2132251.
- H2O + Stearoyl-[acyl-carrier protein] => H+ + ACP + ocdca in the cytosol. RXN-9548 (EC 3.1.2.14), no gene assigned.

Subsystem: stearate biosynthesis II (bacteria and plants)